Heme O biosynthesis in Candidatus Sodalis pierantonii str. SOPE

Class: Porphyrin-containing compound metabolism. Proteins placed by automatic annotation (unreviewed entries).

Sub-pathway: heme O from protoheme
Step 1 of 1: heme o synthase (EC 2.5.1.141). Genes: cyoE (SOPEG_4014, W0HRC1)
  heme b + (2E,6E)-farnesyl diphosphate + H2O = Fe(II)-heme o + diphosphate [RHEA:28070]
